# Sulfur relay system - Bartonella clarridgeiae
KEGG pathway bcd04122
Organism: Bartonella clarridgeiae (Prokaryotes > Bacteria > Alphaproteobacteria > Bartonella)
Derived from the reference map by orthology, which does not show that the pathway is active here.
Class: Genetic Information Processing > Folding, sorting and degradation

Interactions and regulation (reference wiring, genes placed by orthology)
  Key: -> activation, -| inhibition, => induced expression, =| repressed expression, --- binding, -+- dissociation, ..> indirect effect, -/- lost interaction, ... state change.
  BARCL_0774 [iscS] -> moeB

Genes
  BARCL_0774: putative cysteine desulfurase [K04487; EC 2.8.1.7]
  trmU (BARCL_0298): tRNA(5-methylaminomethyl-2-thiouridylate)-methyltransferase [K00566; EC 2.8.1.13]
  moeB (BARCL_0182): molybdopterin biosynthesis protein MoeB [K21029; EC 2.7.7.80]
  thiS (BARCL_0404): Thiamine biosynthesis protein ThiS [K03154]
